One subsystem of EMBL GEMs Gryllotalpicola ginsengisoli DSM 22003, a genome-scale metabolic model of Gryllotalpicola ginsengisoli DSM 22003: 4 reactions and 1 gene.
The model file names no subsystems; reactions are grouped by the subsystem or pathway that their identifiers have in BiGG, VMH, KEGG or MetaCyc, so a group may be only a fragment of its pathway.

- Acetyl-CoA + Decanoyl CoA <=> 3-Oxododecanoyl-CoA + CoA in the cytosol. Acetyl CoA C acyltransferase  decanoyl CoA (EC 2.3.1.16), no gene assigned.
- Acetyl-CoA + Dodecanoyl CoA n C120CoA <=> 3-Oxotetradecanoyl-CoA + CoA in the cytosol. Acetyl CoA C acyltransferase  dodecanoyl CoA, no gene assigned.
- NAD+ + Decanoyl CoA <=> Trans-Dec-2-enoyl-CoA + H+ + NADH in the cytosol. Acyl CoA dehydrogenase  decanoyl CoA (EC 1.1.1, 1.3.99.3), encoded by WP_022881104.1.
- NAD+ + Dodecanoyl CoA n C120CoA <=> H+ + NADH + Trans Dodec 2 enoyl CoA in the cytosol. Acyl CoA dehydrogenase  dodecanoyl CoA, encoded by WP_022881104.1.

Subsystem: Lipids